Organism: Mus musculus (translated from human by orthology)
Evidence: text mining, prediction, high-throughput screens or automatic expansion of pathway diagrams; not curated as such by hand

Text-mined or predicted regulation:
1. Cdk2 (Cyclin-dependent kinase 2) acts on [this gene product] [NetworKIN; PMID 17570479]
2. Transcription factors without a cited paper, each regulates transcription of [this gene product]: Adnp, Hbp1 [ARACNe-GTEx, ReMap, DoRothEA confidence C]; Ahr, Arid3a, Atf7, Cebpb, Cebpg, Creb1, Fosl1, Foxp1, Gata1, Gata6, Gm28047, Gtf2b, Hinfp, Hmbox1, Hmgn3, Hoxb13, Ikzf1, Junb, Jund, Kmt2a, Lyl1, Maff, Mafg, Mafk, Meis2, Mybl2, Nanog, Nfatc1, Nfe2, Nfe2l1, Nfe2l2, Nfyb, Onecut1, Pbx2, Pknox1, Setdb1, Sox6, Tbp, Usf1, Zeb2, Zfp384, Znf24, Znf318, Znf740 [ReMap, DoRothEA confidence D]; Cebpa, Gata2, Gata3, Runx1, Sox2, Tal1 [PAZAR, ReMap, DoRothEA confidence B]; Ctcf [ENCODE-distal, PAZAR, DoRothEA confidence D]; E2f1, Ets1, Fos, Hnf4a, Mitf, Prdm14, Tfap2c [PAZAR, DoRothEA confidence D]; E2f6, Ep300, Max, Rad21, Smc3 [ENCODE-distal]; Foxa1 [JASPAR, PAZAR, ReMap, DoRothEA confidence B]; Foxa2 [HOCOMOCO, ReMap, DoRothEA confidence C]; Foxk2 [JASPAR, ReMap, DoRothEA confidence C]; Spi1 [ENCODE-distal, PAZAR, ReMap, DoRothEA confidence B]; Stat1 [ARACNe-GTEx, PAZAR, DoRothEA confidence D]
3. Phosphorylation at Ser159 by Cdk2 [KEA; PMID 17570479]

Target: Tlk1
Identifier: Q8C0V0
Protein name: Serine/threonine-protein kinase tousled-like 1